One subsystem of EMBL GEMs Salimicrobium jeotgali MJ3, a genome-scale metabolic model of Salimicrobium jeotgali MJ3: 5 reactions and 1 gene.
The model file names no subsystems; reactions are grouped by the subsystem or pathway that their identifiers have in BiGG, VMH, KEGG or MetaCyc, so a group may be only a fragment of its pathway.

1. Nitrate reductase (Ubiquinol-8)
   Ubiquinol-8 [cytosol] + Nitrate [periplasm] -> Ubiquinone-8 [cytosol] + H2O [periplasm] + Nitrite [periplasm]

2. Nitrite Reductase (Ubiquinole-8, periplasm)
   3 Ubiquinol-8 [cytosol] + 2 H+ [periplasm] + Nitrite [periplasm] -> 3 Ubiquinone-8 [cytosol] + 2 H2O [periplasm] + Ammonium [periplasm]

3. Nitrite Reductase (Menaquinole-8, periplasm)
   3 Menaquinol 8 [cytosol] + 2 H+ [periplasm] + Nitrite [periplasm] -> 3 Menaquinone 8 [cytosol] + 2 H2O [periplasm] + Ammonium [periplasm]

4. Nitric oxide dioxygenase, EC 1.14.12.17
   Nicotinamide adenine dinucleotide - reduced + 2 Nitric oxide + 2 O2 -> H+ + Nicotinamide adenine dinucleotide + 2 Nitrate  (cytosol)
   Genes: WP_008586881.1

5. Nitric oxide dioxygenase, EC 1.14.12.17
   Nicotinamide adenine dinucleotide phosphate - reduced + 2 Nitric oxide + 2 O2 -> H+ + Nicotinamide adenine dinucleotide phosphate + 2 Nitrate  (cytosol)
   Genes: WP_008586881.1

Subsystem: Nitrogen metabolism